Protein homeostasis (part 1 of 2)
Calamus simplicifolius, MapMan bin assignment (PLAZA 5.0)

Identifier: 19
Child terms with annotated genes: Protein homeostasis > protein quality control (186); Protein homeostasis > ubiquitin-proteasome system (909); Protein homeostasis > autophagy (72); Protein homeostasis > proteolysis (501); Protein homeostasis > protein repair (4)

Protein homeostasis > protein quality control (186):
CALSI_Maker00050604, CALSI_Maker00043586, CALSI_Maker00048004, CALSI_Maker00030897, CALSI_Maker00048220, CALSI_Maker00021976, CALSI_Maker00033376, CALSI_Maker00008255, CALSI_Maker00049353, CALSI_Maker00009313, CALSI_Maker00031794, CALSI_Maker00047199, CALSI_Maker00014334, CALSI_Maker00000519, CALSI_Maker00009384, CALSI_Maker00030402, CALSI_Maker00037839, CALSI_Maker00018031, CALSI_Maker00030338, CALSI_Maker00026987, CALSI_Maker00042064, CALSI_Maker00032405, CALSI_Maker00019129, CALSI_Maker00024507, CALSI_Maker00019790,
CALSI_Maker00007814, CALSI_Maker00038267, CALSI_Maker00047181, CALSI_Maker00031348, CALSI_Maker00019843, CALSI_Maker00003619, CALSI_Maker00019181, CALSI_Maker00046503, CALSI_Maker00020388, CALSI_Maker00014152, CALSI_Maker00020280, CALSI_Maker00022558, CALSI_Maker00042328, CALSI_Maker00015545, CALSI_Maker00021106, CALSI_Maker00020710, CALSI_Maker00015317, CALSI_Maker00049625, CALSI_Maker00033771, CALSI_Maker00031864, CALSI_Maker00003729, CALSI_Maker00027637, CALSI_Maker00002214, CALSI_Maker00049001, CALSI_Maker00004056,
CALSI_Maker00050136, CALSI_Maker00030337, CALSI_Maker00002351, CALSI_Maker00026542, CALSI_Maker00010109, CALSI_Maker00036055, CALSI_Maker00018142, CALSI_Maker00031578, CALSI_Maker00014609, CALSI_Maker00046592, CALSI_Maker00041294, CALSI_Maker00017271, CALSI_Maker00013553, CALSI_Maker00021799, CALSI_Maker00011533, CALSI_Maker00030393, CALSI_Maker00048795, CALSI_Maker00034480, CALSI_Maker00026535, CALSI_Maker00028346, CALSI_Maker00008682, CALSI_Maker00020098, CALSI_Maker00034425, CALSI_Maker00045662, CALSI_Maker00018727,
CALSI_Maker00031812, CALSI_Maker00010180, CALSI_Maker00048800, CALSI_Maker00026760, CALSI_Maker00029183, CALSI_Maker00002812, CALSI_Maker00035286, CALSI_Maker00004653, CALSI_Maker00008759, CALSI_Maker00029171, CALSI_Maker00048523, CALSI_Maker00001609, CALSI_Maker00013687, CALSI_Maker00024490, CALSI_Maker00028952, CALSI_Maker00008531, CALSI_Maker00002676, CALSI_Maker00010460, CALSI_Maker00038917, CALSI_Maker00032814, CALSI_Maker00015256, CALSI_Maker00038840, CALSI_Maker00047192, CALSI_Maker00024969, CALSI_Maker00042326,
CALSI_Maker00045486, CALSI_Maker00028018, CALSI_Maker00020282, CALSI_Maker00027058, CALSI_Maker00011893, CALSI_Maker00021304, CALSI_Maker00042769, CALSI_Maker00029379, CALSI_Maker00048681, CALSI_Maker00021605, CALSI_Maker00046978, CALSI_Maker00047204, CALSI_Maker00029377, CALSI_Maker00038587, CALSI_Maker00003811, CALSI_Maker00011544, CALSI_Maker00026011, CALSI_Maker00023565, CALSI_Maker00039683, CALSI_Maker00009189, CALSI_Maker00024854, CALSI_Maker00009564, CALSI_Maker00041773, CALSI_Maker00000720, CALSI_Maker00015799,
CALSI_Maker00029378, CALSI_Maker00050870, CALSI_Maker00048525, CALSI_Maker00008166, CALSI_Maker00049890, CALSI_Maker00040624, CALSI_Maker00031766, CALSI_Maker00032135, CALSI_Maker00015142, CALSI_Maker00035068, CALSI_Maker00009263, CALSI_Maker00005699, CALSI_Maker00021376, CALSI_Maker00016465, CALSI_Maker00031795, CALSI_Maker00012929, CALSI_Maker00011231, CALSI_Maker00021394, CALSI_Maker00035574, CALSI_Maker00004847, CALSI_Maker00047083, CALSI_Maker00022373, CALSI_Maker00035930, CALSI_Maker00032672, CALSI_Maker00004491,
CALSI_Maker00015190, CALSI_Maker00008567, CALSI_Maker00011067, CALSI_Maker00045198, CALSI_Maker00040210, CALSI_Maker00046136, CALSI_Maker00024122, CALSI_Maker00009566, CALSI_Maker00017090, CALSI_Maker00049791, CALSI_Maker00031789, CALSI_Maker00037989, CALSI_Maker00044760, CALSI_Maker00023383, CALSI_Maker00028608, CALSI_Maker00044151, CALSI_Maker00002129, CALSI_Maker00001739, CALSI_Maker00029953, CALSI_Maker00014255, CALSI_Maker00019725, CALSI_Maker00029181, CALSI_Maker00030727, CALSI_Maker00034793, CALSI_Maker00033054,
CALSI_Maker00038389, CALSI_Maker00005486, CALSI_Maker00011557, CALSI_Maker00019800, CALSI_Maker00030898, CALSI_Maker00042046, CALSI_Maker00042383, CALSI_Maker00021155, CALSI_Maker00019416, CALSI_Maker00008751, CALSI_Maker00001556

Protein homeostasis > ubiquitin-proteasome system (909):
CALSI_Maker00009294, CALSI_Maker00009143, CALSI_Maker00014216, CALSI_Maker00036532, CALSI_Maker00000858, CALSI_Maker00018490, CALSI_Maker00020794, CALSI_Maker00007634, CALSI_Maker00003710, CALSI_Maker00009504, CALSI_Maker00013500, CALSI_Maker00011467, CALSI_Maker00050715, CALSI_Maker00034993, CALSI_Maker00042641, CALSI_Maker00001547, CALSI_Maker00051043, CALSI_Maker00019634, CALSI_Maker00003476, CALSI_Maker00036190, CALSI_Maker00028869, CALSI_Maker00041017, CALSI_Maker00042212, CALSI_Maker00036174, CALSI_Maker00047775,
CALSI_Maker00029302, CALSI_Maker00037444, CALSI_Maker00009093, CALSI_Maker00039932, CALSI_Maker00022819, CALSI_Maker00002944, CALSI_Maker00022818, CALSI_Maker00017231, CALSI_Maker00039443, CALSI_Maker00001416, CALSI_Maker00006062, CALSI_Maker00046591, CALSI_Maker00022904, CALSI_Maker00043584, CALSI_Maker00004027, CALSI_Maker00030747, CALSI_Maker00049922, CALSI_Maker00027469, CALSI_Maker00010873, CALSI_Maker00007167, CALSI_Maker00041237, CALSI_Maker00022347, CALSI_Maker00009551, CALSI_Maker00004904, CALSI_Maker00006496,
CALSI_Maker00042472, CALSI_Maker00027287, CALSI_Maker00029469, CALSI_Maker00040625, CALSI_Maker00023403, CALSI_Maker00043937, CALSI_Maker00034360, CALSI_Maker00038720, CALSI_Maker00002662, CALSI_Maker00035119, CALSI_Maker00011360, CALSI_Maker00015760, CALSI_Maker00049356, CALSI_Maker00015230, CALSI_Maker00000890, CALSI_Maker00020780, CALSI_Maker00032641, CALSI_Maker00019465, CALSI_Maker00022569, CALSI_Maker00037306, CALSI_Maker00040527, CALSI_Maker00046927, CALSI_Maker00001302, CALSI_Maker00024357, CALSI_Maker00010054,
CALSI_Maker00003318, CALSI_Maker00024742, CALSI_Maker00033109, CALSI_Maker00030074, CALSI_Maker00017110, CALSI_Maker00019799, CALSI_Maker00001070, CALSI_Maker00047991, CALSI_Maker00033369, CALSI_Maker00032468, CALSI_Maker00014515, CALSI_Maker00009559, CALSI_Maker00007103, CALSI_Maker00047901, CALSI_Maker00032262, CALSI_Maker00031760, CALSI_Maker00013064, CALSI_Maker00014551, CALSI_Maker00010817, CALSI_Maker00041098, CALSI_Maker00019322, CALSI_Maker00048066, CALSI_Maker00029043, CALSI_Maker00023382, CALSI_Maker00026660,
CALSI_Maker00017137, CALSI_Maker00009708, CALSI_Maker00038695, CALSI_Maker00040441, CALSI_Maker00015961, CALSI_Maker00004435, CALSI_Maker00003945, CALSI_Maker00027620, CALSI_Maker00040605, CALSI_Maker00042800, CALSI_Maker00010552, CALSI_Maker00003456, CALSI_Maker00031586, CALSI_Maker00027671, CALSI_Maker00050543, CALSI_Maker00039211, CALSI_Maker00035098, CALSI_Maker00012243, CALSI_Maker00004392, CALSI_Maker00038939, CALSI_Maker00036689, CALSI_Maker00039314, CALSI_Maker00036192, CALSI_Maker00027965, CALSI_Maker00045120,
CALSI_Maker00000744, CALSI_Maker00026306, CALSI_Maker00036246, CALSI_Maker00028653, CALSI_Maker00034791, CALSI_Maker00009310, CALSI_Maker00019818, CALSI_Maker00043573, CALSI_Maker00001883, CALSI_Maker00024355, CALSI_Maker00030734, CALSI_Maker00049861, CALSI_Maker00000433, CALSI_Maker00035272, CALSI_Maker00027488, CALSI_Maker00012039, CALSI_Maker00011224, CALSI_Maker00021967, CALSI_Maker00010011, CALSI_Maker00004165, CALSI_Maker00017309, CALSI_Maker00021701, CALSI_Maker00041803, CALSI_Maker00040311, CALSI_Maker00017125,
CALSI_Maker00037157, CALSI_Maker00037468, CALSI_Maker00050346, CALSI_Maker00016495, CALSI_Maker00010061, CALSI_Maker00006076, CALSI_Maker00010979, CALSI_Maker00022395, CALSI_Maker00011804, CALSI_Maker00025642, CALSI_Maker00030933, CALSI_Maker00022443, CALSI_Maker00009448, CALSI_Maker00003323, CALSI_Maker00021396, CALSI_Maker00025789, CALSI_Maker00009331, CALSI_Maker00042147, CALSI_Maker00022494, CALSI_Maker00048989, CALSI_Maker00003034, CALSI_Maker00044978, CALSI_Maker00027045, CALSI_Maker00007836, CALSI_Maker00047487,
CALSI_Maker00005755, CALSI_Maker00040733, CALSI_Maker00030955, CALSI_Maker00002001, CALSI_Maker00035307, CALSI_Maker00041374, CALSI_Maker00002990, CALSI_Maker00035945, CALSI_Maker00038984, CALSI_Maker00048150, CALSI_Maker00015957, CALSI_Maker00041933, CALSI_Maker00003569, CALSI_Maker00003075, CALSI_Maker00010216, CALSI_Maker00010129, CALSI_Maker00019853, CALSI_Maker00003317, CALSI_Maker00014019, CALSI_Maker00002255, CALSI_Maker00030223, CALSI_Maker00004654, CALSI_Maker00014503, CALSI_Maker00006380, CALSI_Maker00028915,
CALSI_Maker00030811, CALSI_Maker00046660, CALSI_Maker00019692, CALSI_Maker00050308, CALSI_Maker00038276, CALSI_Maker00006980, CALSI_Maker00045144, CALSI_Maker00048961, CALSI_Maker00035682, CALSI_Maker00007856, CALSI_Maker00012891, CALSI_Maker00046162, CALSI_Maker00027358, CALSI_Maker00030059, CALSI_Maker00003316, CALSI_Maker00003917, CALSI_Maker00020136, CALSI_Maker00041366, CALSI_Maker00032795, CALSI_Maker00021633, CALSI_Maker00036211, CALSI_Maker00048473, CALSI_Maker00023821, CALSI_Maker00009308, CALSI_Maker00049843,
CALSI_Maker00004567, CALSI_Maker00026995, CALSI_Maker00005548, CALSI_Maker00011232, CALSI_Maker00012926, CALSI_Maker00036735, CALSI_Maker00047242, CALSI_Maker00025200, CALSI_Maker00044736, CALSI_Maker00031927, CALSI_Maker00031926, CALSI_Maker00036675, CALSI_Maker00012896, CALSI_Maker00036127, CALSI_Maker00043585, CALSI_Maker00026848, CALSI_Maker00008037, CALSI_Maker00015980, CALSI_Maker00040313, CALSI_Maker00022248, CALSI_Maker00029936, CALSI_Maker00025251, CALSI_Maker00036692, CALSI_Maker00008223, CALSI_Maker00048780,
CALSI_Maker00018329, CALSI_Maker00007431, CALSI_Maker00049599, CALSI_Maker00040674, CALSI_Maker00022073, CALSI_Maker00000596, CALSI_Maker00045873, CALSI_Maker00037367, CALSI_Maker00006423, CALSI_Maker00013161, CALSI_Maker00009305, CALSI_Maker00020667, CALSI_Maker00028629, CALSI_Maker00036530, CALSI_Maker00005672, CALSI_Maker00003313, CALSI_Maker00000577, CALSI_Maker00037853, CALSI_Maker00029174, CALSI_Maker00021949, CALSI_Maker00021728, CALSI_Maker00032343, CALSI_Maker00038547, CALSI_Maker00040023, CALSI_Maker00046677,
CALSI_Maker00032263, CALSI_Maker00038165, CALSI_Maker00003889, CALSI_Maker00049976, CALSI_Maker00006616, CALSI_Maker00035660, CALSI_Maker00034289, CALSI_Maker00044027, CALSI_Maker00034801, CALSI_Maker00025518, CALSI_Maker00010909, CALSI_Maker00005642, CALSI_Maker00046160, CALSI_Maker00032486, CALSI_Maker00040942, CALSI_Maker00003332, CALSI_Maker00042105, CALSI_Maker00019988, CALSI_Maker00032304, CALSI_Maker00049570, CALSI_Maker00032883, CALSI_Maker00014833, CALSI_Maker00023289, CALSI_Maker00028873, CALSI_Maker00009306,
CALSI_Maker00009079, CALSI_Maker00034666, CALSI_Maker00002720, CALSI_Maker00041595, CALSI_Maker00025778, CALSI_Maker00045421, CALSI_Maker00006543, CALSI_Maker00038129, CALSI_Maker00011999, CALSI_Maker00041360, CALSI_Maker00031661, CALSI_Maker00002190, CALSI_Maker00041692, CALSI_Maker00005052, CALSI_Maker00039440, CALSI_Maker00049464, CALSI_Maker00014548, CALSI_Maker00040612, CALSI_Maker00021226, CALSI_Maker00041579, CALSI_Maker00048571, CALSI_Maker00007073, CALSI_Maker00029580, CALSI_Maker00007402, CALSI_Maker00050022,
CALSI_Maker00042100, CALSI_Maker00042931, CALSI_Maker00050703, CALSI_Maker00049856, CALSI_Maker00042629, CALSI_Maker00027180, CALSI_Maker00003210, CALSI_Maker00016743, CALSI_Maker00041923, CALSI_Maker00038543, CALSI_Maker00040859, CALSI_Maker00014888, CALSI_Maker00009311, CALSI_Maker00042662, CALSI_Maker00046039, CALSI_Maker00039073, CALSI_Maker00028110, CALSI_Maker00038398, CALSI_Maker00015996, CALSI_Maker00037353, CALSI_Maker00031320, CALSI_Maker00039703, CALSI_Maker00003100, CALSI_Maker00003077, CALSI_Maker00016080,
CALSI_Maker00007389, CALSI_Maker00020546, CALSI_Maker00000672, CALSI_Maker00005550, CALSI_Maker00032074, CALSI_Maker00001159, CALSI_Maker00006206, CALSI_Maker00031563, CALSI_Maker00013712, CALSI_Maker00013445, CALSI_Maker00018872, CALSI_Maker00041081, CALSI_Maker00025904, CALSI_Maker00000498, CALSI_Maker00016316, CALSI_Maker00028541, CALSI_Maker00021977, CALSI_Maker00038087, CALSI_Maker00011564, CALSI_Maker00048738, CALSI_Maker00049576, CALSI_Maker00016985, CALSI_Maker00028544, CALSI_Maker00011248, CALSI_Maker00034040,
CALSI_Maker00001965, CALSI_Maker00037566, CALSI_Maker00022823, CALSI_Maker00028698, CALSI_Maker00037934, CALSI_Maker00037998, CALSI_Maker00037848, CALSI_Maker00008351, CALSI_Maker00029260, CALSI_Maker00006207, CALSI_Maker00016832, CALSI_Maker00004555, CALSI_Maker00019788, CALSI_Maker00035070, CALSI_Maker00029411, CALSI_Maker00040636, CALSI_Maker00038346, CALSI_Maker00023686, CALSI_Maker00039543, CALSI_Maker00012537, CALSI_Maker00023541, CALSI_Maker00049352, CALSI_Maker00029450, CALSI_Maker00022476, CALSI_Maker00000732,
CALSI_Maker00034394, CALSI_Maker00032375, CALSI_Maker00005585, CALSI_Maker00006544, CALSI_Maker00029796, CALSI_Maker00036769, CALSI_Maker00045482, CALSI_Maker00017515, CALSI_Maker00000721, CALSI_Maker00029124, CALSI_Maker00044934, CALSI_Maker00001885, CALSI_Maker00001723, CALSI_Maker00047216, CALSI_Maker00002189, CALSI_Maker00048342, CALSI_Maker00028575, CALSI_Maker00030405, CALSI_Maker00019438, CALSI_Maker00031134, CALSI_Maker00032661, CALSI_Maker00000085, CALSI_Maker00034039, CALSI_Maker00029409, CALSI_Maker00009969,
CALSI_Maker00048162, CALSI_Maker00021654, CALSI_Maker00032288, CALSI_Maker00025649, CALSI_Maker00005912, CALSI_Maker00050702, CALSI_Maker00010646, CALSI_Maker00042112, CALSI_Maker00009447, CALSI_Maker00045664, CALSI_Maker00034280, CALSI_Maker00039271, CALSI_Maker00031677, CALSI_Maker00038371, CALSI_Maker00009273, CALSI_Maker00019164, CALSI_Maker00034850, CALSI_Maker00008489, CALSI_Maker00032682, CALSI_Maker00034014, CALSI_Maker00038386, CALSI_Maker00009657, CALSI_Maker00041035, CALSI_Maker00004740, CALSI_Maker00044712,
CALSI_Maker00003704, CALSI_Maker00040794, CALSI_Maker00034982, CALSI_Maker00050975, CALSI_Maker00003353, CALSI_Maker00047090, CALSI_Maker00035173, CALSI_Maker00012507, CALSI_Maker00045325, CALSI_Maker00037950, CALSI_Maker00017578, CALSI_Maker00009376, CALSI_Maker00016328, CALSI_Maker00044140, CALSI_Maker00009436, CALSI_Maker00009377, CALSI_Maker00017321, CALSI_Maker00027301, CALSI_Maker00045720, CALSI_Maker00047240, CALSI_Maker00014055, CALSI_Maker00022497, CALSI_Maker00035936, CALSI_Maker00006941, CALSI_Maker00006623,
CALSI_Maker00042117, CALSI_Maker00014525, CALSI_Maker00000738, CALSI_Maker00000607, CALSI_Maker00014029, CALSI_Maker00048266, CALSI_Maker00023238, CALSI_Maker00002294, CALSI_Maker00025361, CALSI_Maker00024424, CALSI_Maker00033529, CALSI_Maker00032382, CALSI_Maker00040066, CALSI_Maker00040097, CALSI_Maker00005048, CALSI_Maker00020482, CALSI_Maker00044058, CALSI_Maker00025899, CALSI_Maker00002780, CALSI_Maker00027812, CALSI_Maker00000997, CALSI_Maker00016479, CALSI_Maker00012945, CALSI_Maker00047412, CALSI_Maker00008707,
CALSI_Maker00045316, CALSI_Maker00004722, CALSI_Maker00030697, CALSI_Maker00028435, CALSI_Maker00017386, CALSI_Maker00035302, CALSI_Maker00028387, CALSI_Maker00043523, CALSI_Maker00006100, CALSI_Maker00045503, CALSI_Maker00031611, CALSI_Maker00037433, CALSI_Maker00028238, CALSI_Maker00014827, CALSI_Maker00038462, CALSI_Maker00046045, CALSI_Maker00006078, CALSI_Maker00032818, CALSI_Maker00017043, CALSI_Maker00043903, CALSI_Maker00029578, CALSI_Maker00049955, CALSI_Maker00001891, CALSI_Maker00037846, CALSI_Maker00034969,
CALSI_Maker00037678, CALSI_Maker00016392, CALSI_Maker00004587, CALSI_Maker00004677, CALSI_Maker00023020, CALSI_Maker00039269, CALSI_Maker00024111, CALSI_Maker00039524, CALSI_Maker00017667, CALSI_Maker00049180, CALSI_Maker00040947, CALSI_Maker00024666, CALSI_Maker00013688, CALSI_Maker00002295, CALSI_Maker00003828, CALSI_Maker00046944, CALSI_Maker00012532, CALSI_Maker00001558, CALSI_Maker00043295, CALSI_Maker00014043, CALSI_Maker00013545, CALSI_Maker00009535, CALSI_Maker00046750, CALSI_Maker00041493, CALSI_Maker00003311,
CALSI_Maker00024286, CALSI_Maker00035426, CALSI_Maker00003335, CALSI_Maker00009569, CALSI_Maker00011037, CALSI_Maker00022032, CALSI_Maker00044218, CALSI_Maker00032146, CALSI_Maker00049639, CALSI_Maker00014971, CALSI_Maker00042814, CALSI_Maker00038072, CALSI_Maker00049227, CALSI_Maker00045352, CALSI_Maker00002825, CALSI_Maker00048516, CALSI_Maker00025444, CALSI_Maker00044496, CALSI_Maker00017389, CALSI_Maker00014135, CALSI_Maker00027504, CALSI_Maker00014809, CALSI_Maker00019622, CALSI_Maker00004779, CALSI_Maker00005983,
CALSI_Maker00028251, CALSI_Maker00047401, CALSI_Maker00049362, CALSI_Maker00012124, CALSI_Maker00021206, CALSI_Maker00041979, CALSI_Maker00003940, CALSI_Maker00039378, CALSI_Maker00042794, CALSI_Maker00015473, CALSI_Maker00008946, CALSI_Maker00050316, CALSI_Maker00016306, CALSI_Maker00000681, CALSI_Maker00000766, CALSI_Maker00012749, CALSI_Maker00031883, CALSI_Maker00046472, CALSI_Maker00023241, CALSI_Maker00049706, CALSI_Maker00033782, CALSI_Maker00014696, CALSI_Maker00043691, CALSI_Maker00027207, CALSI_Maker00010714,
CALSI_Maker00003322, CALSI_Maker00011211, CALSI_Maker00006491, CALSI_Maker00021023, CALSI_Maker00026453, CALSI_Maker00005200, CALSI_Maker00046684, CALSI_Maker00025261, CALSI_Maker00044892, CALSI_Maker00021665, CALSI_Maker00022624, CALSI_Maker00006688, CALSI_Maker00025339, CALSI_Maker00018918, CALSI_Maker00020796, CALSI_Maker00046930, CALSI_Maker00044179, CALSI_Maker00003959, CALSI_Maker00005371, CALSI_Maker00002823, CALSI_Maker00018960, CALSI_Maker00043047, CALSI_Maker00036163, CALSI_Maker00048152, CALSI_Maker00034438,
CALSI_Maker00023951, CALSI_Maker00019099, CALSI_Maker00000777, CALSI_Maker00042116, CALSI_Maker00019410, CALSI_Maker00038257, CALSI_Maker00037387, CALSI_Maker00023216, CALSI_Maker00041343, CALSI_Maker00005991, CALSI_Maker00011844, CALSI_Maker00029339, CALSI_Maker00047436, CALSI_Maker00042099, CALSI_Maker00011663, CALSI_Maker00008960, CALSI_Maker00033627, CALSI_Maker00023703, CALSI_Maker00012765, CALSI_Maker00031196, CALSI_Maker00006915, CALSI_Maker00026497, CALSI_Maker00017070, CALSI_Maker00005109, CALSI_Maker00014810,
CALSI_Maker00028862, CALSI_Maker00018735, CALSI_Maker00032498, CALSI_Maker00038554, CALSI_Maker00020366, CALSI_Maker00023187, CALSI_Maker00038166, CALSI_Maker00002592, CALSI_Maker00025897, CALSI_Maker00003697, CALSI_Maker00014668, CALSI_Maker00009422, CALSI_Maker00038586, CALSI_Maker00000609, CALSI_Maker00021123, CALSI_Maker00005783, CALSI_Maker00045113, CALSI_Maker00023985, CALSI_Maker00010871, CALSI_Maker00045938, CALSI_Maker00022279, CALSI_Maker00024764, CALSI_Maker00027014, CALSI_Maker00038419, CALSI_Maker00033219
